5-phospho-alpha-D-ribose 1-diphosphate biosynthesis in Saccharophagus degradans 2-40

Class: Metabolic intermediate biosynthesis. Proteins placed by automatic annotation (unreviewed entries).

Sub-pathway: 5-phospho-alpha-D-ribose 1-diphosphate from D-ribose 5-phosphate (route I)
Step 1 of 1: ribose-phosphate diphosphokinase (EC 2.7.6.1). Genes: prs (Sde_3256, Q21FL8)
  D-ribose 5-phosphate + ATP = 5-phospho-alpha-D-ribose 1-diphosphate + AMP + H(+) [RHEA:15609]
